One subsystem of EMBL GEMs Stappia stellulata DSM 5886, a genome-scale metabolic model of Stappia stellulata DSM 5886: 125 reactions and 95 genes.
The model file names no subsystems; reactions are grouped by the subsystem or pathway that their identifiers have in BiGG, VMH, KEGG or MetaCyc, so a group may be only a fragment of its pathway.

1. 2DHGLCNkt tpp
   H+ [periplasm] + 2-Dehydro-D-gluconate [periplasm] -> H+ [cytosol] + 2-Dehydro-D-gluconate [cytosol]

2. D Glycerate 2 phosphate phosphate antiporter periplasm
   Phosphate [cytosol] + D-Glycerate 2-phosphate [periplasm] -> D-Glycerate 2-phosphate [cytosol] + Phosphate [periplasm]

3. H+/Isovalerate symport (periplasm)
   H+ [periplasm] + 3-Methylbutanoic acid [periplasm] -> H+ [cytosol] + 3-Methylbutanoic acid [cytosol]
   Genes: WP_029060053.1

4. Na+/Isovalerate symport (periplasm)
   Sodium [periplasm] + 3-Methylbutanoic acid [periplasm] -> Sodium [cytosol] + 3-Methylbutanoic acid [cytosol]
   Genes: WP_029060053.1

5. 3OXOADPt LPAREN pp RPAREN
   H+ [periplasm] + 3-Oxoadipate [periplasm] <-> H+ [cytosol] + 3-Oxoadipate [cytosol]

6. 3 Phospho D glycerate phosphate antiporter periplasm
   Phosphate [cytosol] + 3-Phospho-D-glycerate [periplasm] -> 3-Phospho-D-glycerate [cytosol] + Phosphate [periplasm]

7. 4-hydroxybenzoaldehyde transport in via proton symport  (periplasm)
   H+ [periplasm] + 4-Hydroxybenzaldehyde [periplasm] -> H+ [cytosol] + 4-Hydroxybenzaldehyde [cytosol]

8. 4 hydroxyphenylacetate transport in via proton symport periplasm
   H+ [periplasm] + 4-Hydroxyphenylacetate [periplasm] -> H+ [cytosol] + 4-Hydroxyphenylacetate [cytosol]
   Genes: WP_037546006.1

9. 4-hydroxy-L-threonine transport
   H+ [periplasm] + 4-Hydroxy-L-threonine [periplasm] <-> 4-Hydroxy-L-threonine [cytosol] + H+ [cytosol]

10. Cisaconitate transport periplasm
   Cis-Aconitate [periplasm] -> Cis-Aconitate [cytosol]

11. Acetate reversible transport via proton symport (periplasm)
   Acetate [periplasm] + H+ [periplasm] <-> Acetate [cytosol] + H+ [cytosol]
   Genes: WP_029060053.1

12. Na+/Acetate symport (periplasm)
   Acetate [periplasm] + Sodium [periplasm] <-> Acetate [cytosol] + Sodium [cytosol]
   Genes: WP_029060053.1

13. D-alanyl-D-alanine (DalaDala) transport via ABC system (periplasm)
   ATP [cytosol] + H2O [cytosol] + D-Alanyl-D-alanine [periplasm] -> ADP [cytosol] + D-Alanyl-D-alanine [cytosol] + H+ [cytosol] + Phosphate [cytosol]
   Genes: (WP_029058522.1 and WP_029058525.1 and WP_029058526.1 and WP_029059213.1 and WP_029059516.1) or (WP_029058529.1 and WP_029059202.1 and WP_029059366.1 and WP_029059368.1 and WP_029059607.1) or (WP_029059202.1 and WP_029059365.1 and WP_029059366.1 and WP_029059367.1 and WP_029059368.1)

14. L-arabinose transport via proton antiport (periplasm)
   L-Arabinose [cytosol] + H+ [periplasm] -> H+ [cytosol] + L-Arabinose [periplasm]
   Genes: WP_084649925.1

15. L-arginine transport via ABC system (periplasm), EC 3.6.3.21
   ATP [cytosol] + H2O [cytosol] + L-Arginine [periplasm] -> ADP [cytosol] + L-Arginine [cytosol] + H+ [cytosol] + Phosphate [cytosol]
   Genes: WP_029057331.1 and WP_029057332.1 and WP_029057334.1 and WP_084649853.1

16. Arsenite transporter via sodium antiport (periplasm)
   Arsenite [cytosol] + Sodium [periplasm] -> Sodium [cytosol] + Arsenite [periplasm]
   Genes: WP_029059363.1

17. L-aspartate transport via ABC system (periplasm), EC 3.6.3.21
   ATP [cytosol] + H2O [cytosol] + L-Aspartate [periplasm] -> ADP [cytosol] + L-Aspartate [cytosol] + H+ [cytosol] + Phosphate [cytosol]
   Genes: WP_029057331.1 and WP_029057332.1 and WP_029057334.1 and WP_084649853.1

18. Butanesulfonate transport via ABC system (periplasm)
   ATP [cytosol] + H2O [cytosol] + Butanesulfonate [periplasm] -> ADP [cytosol] + Butanesulfonate [cytosol] + H+ [cytosol] + Phosphate [cytosol]
   Genes: WP_029058407.1 and WP_029058409.1 and WP_084650158.1

19. Butyrate transport via proton symport, reversible (periplasm)
   Butyrate (n-C4:0) [periplasm] + H+ [periplasm] <-> Butyrate (n-C4:0) [cytosol] + H+ [cytosol]
   Genes: WP_029060053.1

20. Butyrate transport via sodium symport (periplasm)
   Butyrate (n-C4:0) [periplasm] + Sodium [periplasm] -> Butyrate (n-C4:0) [cytosol] + Sodium [cytosol]
   Genes: WP_029060053.1

21. Benzaldehyde transport in via proton symport (periplasm)
   H+ [periplasm] + Benzaldehyde [periplasm] -> H+ [cytosol] + Benzaldehyde [cytosol]

22. L-Cysteinylglycine (Cys-Gly) transport via ABC system (periplasm)
   ATP [cytosol] + H2O [cytosol] + Cys-Gly [periplasm] -> ADP [cytosol] + Cys-Gly [cytosol] + H+ [cytosol] + Phosphate [cytosol]
   Genes: (WP_029058529.1 and WP_029059202.1 and WP_029059366.1 and WP_029059368.1 and WP_029059607.1) or (WP_029059202.1 and WP_029059365.1 and WP_029059366.1 and WP_029059367.1 and WP_029059368.1)

23. Choline transport via proton symport (periplasm)
   Choline [periplasm] + H+ [periplasm] -> Choline [cytosol] + H+ [cytosol]
   Genes: WP_029057784.1 or WP_029059625.1

24. CO2 transporter via diffusion (periplasm)
   CO2 [periplasm] <-> CO2 [cytosol]
   Genes: none (spontaneous)

25. D-alanine transport in via proton symport (periplasm)
   D-Alanine [periplasm] + H+ [periplasm] -> D-Alanine [cytosol] + H+ [cytosol]

26. D-arabinose transport via proton antiport (periplasm)
   H+ [periplasm] + D Arabinose [cytosol] -> H+ [cytosol] + D Arabinose [periplasm]
   Genes: WP_029057673.1 or WP_084649925.1

27. Deoxy D ribose transport via proton symport periplasm
   H+ [periplasm] + Deoxyribose [periplasm] <-> H+ [cytosol] + Deoxyribose [cytosol]

28. 1-deoxy-d-xyluose transport
   H+ [periplasm] + 1-deoxy-D-xylulose [periplasm] -> 1-deoxy-D-xylulose [cytosol] + H+ [cytosol]

29. Ethanol reversible transport via diffusion (periplasm)
   Ethanol [periplasm] <-> Ethanol [cytosol]
   Genes: none (spontaneous)

30. Fatty-acid--CoA ligase (isobutanoate transport via vectoral Co-A coupling)
   ATP [cytosol] + CoA [cytosol] + H+ [periplasm] + Isobutyrate [periplasm] -> AMP [cytosol] + H+ [cytosol] + Diphosphate [cytosol] + Isobutyryl-CoA [cytosol]
   Genes: WP_051242679.1

31. Fatty-acid--CoA ligase (butanoate transport via vectoral Co-A coupling)
   ATP [cytosol] + CoA [cytosol] + Butyrate (n-C4:0) [periplasm] + H+ [periplasm] -> AMP [cytosol] + Butanoyl-CoA [cytosol] + H+ [cytosol] + Diphosphate [cytosol]
   Genes: WP_051242679.1

32. Fatty-acid--CoA ligase (isovalerate transport via vectoral Co-A coupling)
   ATP [cytosol] + CoA [cytosol] + H+ [periplasm] + 3-Methylbutanoic acid [periplasm] -> AMP [cytosol] + H+ [cytosol] + Diphosphate [cytosol] + Isovaleryl-CoA [cytosol]
   Genes: WP_051242679.1

33. Enterochelin transport2 via ABC system periplasm
   ATP [cytosol] + Enterochelin [cytosol] + H2O [cytosol] -> ADP [cytosol] + H+ [cytosol] + Phosphate [cytosol] + Enterochelin [periplasm]
   Genes: WP_029059787.1 or WP_084650087.1

34. Formamide transport
   Formamide [cytosol] <-> Formamide [periplasm]

35. Sn-glycerol-3-phosphocholine transport via ABC system (periplasm)
   ATP [cytosol] + H2O [cytosol] + Sn-Glycero-3-phosphocholine [periplasm] -> ADP [cytosol] + Sn-Glycero-3-phosphocholine [cytosol] + H+ [cytosol] + Phosphate [cytosol]
   Genes: WP_029057227.1 and WP_029057228.1 and WP_029057229.1 and WP_029057230.1

36. Sn-glycerol-3-phosphoethanolamine transport via ABC system (periplasm)
   ATP [cytosol] + H2O [cytosol] + Sn-Glycero-3-phosphoethanolamine [periplasm] -> ADP [cytosol] + Sn-Glycero-3-phosphoethanolamine [cytosol] + H+ [cytosol] + Phosphate [cytosol]
   Genes: WP_029057227.1 and WP_029057228.1 and WP_029057229.1 and WP_029057230.1

37. Sn-glycerol-3-phosphoglycerol transport via ABC system (periplasm)
   ATP [cytosol] + H2O [cytosol] + Glycerophosphoglycerol [periplasm] -> ADP [cytosol] + Glycerophosphoglycerol [cytosol] + H+ [cytosol] + Phosphate [cytosol]
   Genes: WP_029057227.1 and WP_029057228.1 and WP_029057229.1 and WP_029057230.1

38. Sn-glycerol-3-phosphoethanolamine transport via ABC system (periplasm)
   ATP [cytosol] + H2O [cytosol] + Sn-Glycero-3-phospho-1-inositol [periplasm] -> ADP [cytosol] + Sn-Glycero-3-phospho-1-inositol [cytosol] + H+ [cytosol] + Phosphate [cytosol]
   Genes: WP_029057227.1 and WP_029057228.1 and WP_029057229.1 and WP_029057230.1

39. Sn-glycerol-3-phosphoserine transport via ABC system (periplasm)
   ATP [cytosol] + H2O [cytosol] + Glycerophosphoserine [periplasm] -> ADP [cytosol] + Glycerophosphoserine [cytosol] + H+ [cytosol] + Phosphate [cytosol]
   Genes: WP_029057227.1 and WP_029057228.1 and WP_029057229.1 and WP_029057230.1

40. L-galactonate transport via proton symport (periplasm)
   L-Galactonate [periplasm] + H+ [periplasm] -> L-Galactonate [cytosol] + H+ [cytosol]

41. D-galactose transport in via proton symport (periplasm)
   D-Galactose [periplasm] + H+ [periplasm] -> D-Galactose [cytosol] + H+ [cytosol]
   Genes: WP_051241675.1

42. D-gluconate transport via proton symport, reversible (periplasm)
   D-Gluconate [periplasm] + H+ [periplasm] <-> D-Gluconate [cytosol] + H+ [cytosol]

43. D-glucose transport in via proton symport (periplasm)
   D-Glucose [periplasm] + H+ [periplasm] -> D-Glucose [cytosol] + H+ [cytosol]
   Genes: WP_051241675.1

44. L-glutamate transport via ABC system (periplasm), EC 3.6.3.21
   ATP [cytosol] + H2O [cytosol] + L-Glutamate [periplasm] -> ADP [cytosol] + L-Glutamate [cytosol] + H+ [cytosol] + Phosphate [cytosol]
   Genes: WP_029057331.1 and WP_029057332.1 and WP_029057334.1 and WP_084649853.1

45. Glycine betaine transport via ABC system (periplasm)
   ATP [cytosol] + H2O [cytosol] + Glycine betaine [periplasm] -> ADP [cytosol] + Glycine betaine [cytosol] + H+ [cytosol] + Phosphate [cytosol]
   Genes: WP_029060081.1 and WP_029060082.1 and WP_029060083.1

46. Sn-Glycerol 2-phosphate transport via ABC system (periplasm)
   ATP [cytosol] + H2O [cytosol] + Glycerol 2-phosphate [periplasm] -> ADP [cytosol] + Glycerol 2-phosphate [cytosol] + H+ [cytosol] + Phosphate [cytosol]
   Genes: WP_029057227.1 and WP_029057228.1 and WP_029057229.1 and WP_029057230.1

47. Sn-Glycerol 3-phosphate transport via ABC system (periplasm), EC 3.6.3.20
   ATP [cytosol] + H2O [cytosol] + Glycerol 3-phosphate [periplasm] -> ADP [cytosol] + Glycerol 3-phosphate [cytosol] + H+ [cytosol] + Phosphate [cytosol]
   Genes: WP_029057227.1 and WP_029057228.1 and WP_029057229.1 and WP_029057230.1

48. Glycerol transport via channel (periplasm)
   Glycerol [cytosol] <-> Glycerol [periplasm]
   Genes: none (spontaneous)

49. Reduced glutathione via ABC system (periplasm)
   ATP [cytosol] + H2O [cytosol] + Reduced glutathione [periplasm] -> ADP [cytosol] + Reduced glutathione [cytosol] + H+ [cytosol] + Phosphate [cytosol]
   Genes: (WP_029057785.1 and WP_029059213.1 and WP_029059214.1 and WP_029059215.1) or (WP_029058159.1 and WP_029059213.1 and WP_029059745.1 and WP_029059797.1) or (WP_029059213.1 and WP_029059214.1 and WP_029059215.1 and WP_029059797.1)

50. H2O transport via diffusion (periplasm)
   H2O [periplasm] <-> H2O [cytosol]
   Genes: none (spontaneous)

51. Hexanoate transport via proton symport, reversible (periplasm)
   H+ [periplasm] + Hexanoate (n-C6:0) [periplasm] <-> H+ [cytosol] + Hexanoate (n-C6:0) [cytosol]

52. L-histidine transport via ABC system (periplasm), EC 3.6.3.21
   ATP [cytosol] + H2O [cytosol] + L-Histidine [periplasm] -> ADP [cytosol] + H+ [cytosol] + L-Histidine [cytosol] + Phosphate [cytosol]
   Genes: WP_029057331.1 and WP_029057332.1 and WP_029057334.1 and WP_084649853.1

53. ICITt kt
   H+ [periplasm] + Isocitrate [periplasm] <-> H+ [cytosol] + Isocitrate [cytosol]

54. L-isoleucine transport via ABC system (periplasm)
   ATP [cytosol] + H2O [cytosol] + L-Isoleucine [periplasm] -> ADP [cytosol] + H+ [cytosol] + L-Isoleucine [cytosol] + Phosphate [cytosol]
   Genes: (WP_029057331.1 and WP_029057332.1 and WP_029057334.1 and WP_084649853.1) or (WP_029057281.1 and WP_029058421.1 and WP_029059477.1 and WP_051241537.1 and WP_084650061.1) or (WP_029057283.1 and WP_029058421.1 and WP_029059209.1 and WP_037545199.1 and WP_051241537.1) or (WP_029057305.1 and WP_029057306.1 and WP_029057307.1 and WP_029057308.1 and WP_051241537.1)

55. Na+/myo-inositol symporter (periplasm)
   Myo-Inositol [periplasm] + Sodium [periplasm] -> Myo-Inositol [cytosol] + Sodium [cytosol]
   Genes: WP_037547566.1

56. KDO(2)-lipid IV A transport via ABC system (periplasm)
   ATP [cytosol] + H2O [cytosol] + KDO(2)-lipid IV(A) [cytosol] -> ADP [cytosol] + H+ [cytosol] + Phosphate [cytosol] + KDO(2)-lipid IV(A) [periplasm]
   Genes: WP_029059830.1 or WP_051241500.1

57. Lactose transport via proton aniport (periplasm)
   Lactose [cytosol] + H+ [periplasm] -> H+ [cytosol] + Lactose [periplasm]
   Genes: WP_084649925.1

58. L-leucine transport via ABC system (periplasm)
   ATP [cytosol] + H2O [cytosol] + L-Leucine [periplasm] -> ADP [cytosol] + H+ [cytosol] + L-Leucine [cytosol] + Phosphate [cytosol]
   Genes: (WP_029057283.1 and WP_029058421.1 and WP_029059209.1 and WP_051241537.1) or (WP_029057331.1 and WP_029057332.1 and WP_029057334.1 and WP_084649853.1) or (WP_029057281.1 and WP_029058421.1 and WP_029059477.1 and WP_051241537.1 and WP_084650061.1) or (WP_029057283.1 and WP_029058421.1 and WP_029059209.1 and WP_037545199.1 and WP_051241537.1) or (WP_029057283.1 and WP_029058421.1 and WP_037545199.1 and WP_037546979.1 and WP_051241537.1) or (WP_029057283.1 and WP_029058421.1 and WP_037546979.1 and WP_051241537.1 and WP_051241747.1) or (WP_029057305.1 and WP_029057306.1 and WP_029057307.1 and WP_029057308.1 and WP_051241537.1)

59. Methanol reversible transport via diffusion (periplasm)
   Methanol [periplasm] <-> Methanol [cytosol]
   Genes: none (spontaneous)

60. L-methionine transport via ABC system (periplasm)
   ATP [cytosol] + H2O [cytosol] + L-Methionine [periplasm] -> ADP [cytosol] + H+ [cytosol] + L-Methionine [cytosol] + Phosphate [cytosol]
   Genes: WP_029057331.1 and WP_029057332.1 and WP_029057334.1 and WP_084649853.1

61. Methanesulfonate transport via ABC system (periplasm)
   ATP [cytosol] + H2O [cytosol] + Methanesulfonate [periplasm] -> ADP [cytosol] + H+ [cytosol] + Methanesulfonate [cytosol] + Phosphate [cytosol]
   Genes: WP_029058407.1 and WP_029058409.1 and WP_084650158.1

62. Nitrate transport in via proton symport (periplasm)
   H+ [periplasm] + Nitrate [periplasm] -> H+ [cytosol] + Nitrate [cytosol]
   Genes: WP_051242672.1

63. Oxaloacetate transport via proton symport 2 H  periplasm
   2 H+ [periplasm] + Oxaloacetate [periplasm] -> 2 H+ [cytosol] + Oxaloacetate [cytosol]

64. Phosphatidate transport via ABC system (n-C12:0, periplasm)
   ATP [cytosol] + H2O [cytosol] + 1,2-didodecanoyl-sn-glycerol 3-phosphate [cytosol] -> ADP [cytosol] + H+ [cytosol] + Phosphate [cytosol] + 1,2-didodecanoyl-sn-glycerol 3-phosphate [periplasm]
   Genes: WP_029059830.1 or WP_051241500.1

65. Phosphatidate transport via ABC system (n-C14:0, periplasm)
   ATP [cytosol] + H2O [cytosol] + 1,2-ditetradecanoyl-sn-glycerol 3-phosphate [cytosol] -> ADP [cytosol] + H+ [cytosol] + Phosphate [cytosol] + 1,2-ditetradecanoyl-sn-glycerol 3-phosphate [periplasm]
   Genes: WP_029059830.1 or WP_051241500.1

66. Phosphatidate transport via ABC system (n-C14:1, periplasm)
   ATP [cytosol] + H2O [cytosol] + 1,2-ditetradec-7-enoyl-sn-glycerol 3-phosphate [cytosol] -> ADP [cytosol] + H+ [cytosol] + Phosphate [cytosol] + 1,2-ditetradec-7-enoyl-sn-glycerol 3-phosphate [periplasm]
   Genes: WP_029059830.1 or WP_051241500.1

67. Phosphatidate transport via ABC system (n-C16:0, periplasm)
   ATP [cytosol] + H2O [cytosol] + 1,2-dihexadecanoyl-sn-glycerol 3-phosphate [cytosol] -> ADP [cytosol] + H+ [cytosol] + Phosphate [cytosol] + 1,2-dihexadecanoyl-sn-glycerol 3-phosphate [periplasm]
   Genes: WP_029059830.1 or WP_051241500.1

68. Phosphatidate transport via ABC system (n-C16:1, periplasm)
   ATP [cytosol] + H2O [cytosol] + 1,2-dihexadec-9-enoyl-sn-glycerol 3-phosphate [cytosol] -> ADP [cytosol] + H+ [cytosol] + Phosphate [cytosol] + 1,2-dihexadec-9-enoyl-sn-glycerol 3-phosphate [periplasm]
   Genes: WP_029059830.1 or WP_051241500.1

69. Phosphatidate transport via ABC system (n-C18:0, periplasm)
   ATP [cytosol] + H2O [cytosol] + 1,2-dioctadecanoyl-sn-glycerol 3-phosphate [cytosol] -> ADP [cytosol] + H+ [cytosol] + Phosphate [cytosol] + 1,2-dioctadecanoyl-sn-glycerol 3-phosphate [periplasm]
   Genes: WP_029059830.1 or WP_051241500.1

70. Phosphatidate transport via ABC system (n-C18:1, periplasm)
   ATP [cytosol] + H2O [cytosol] + 1,2-dioctadec-11-enoyl-sn-glycerol 3-phosphate [cytosol] -> ADP [cytosol] + H+ [cytosol] + Phosphate [cytosol] + 1,2-dioctadec-11-enoyl-sn-glycerol 3-phosphate [periplasm]
   Genes: WP_029059830.1 or WP_051241500.1

71. Phenylacetic acid transport via sodium symport MSF
   Sodium [periplasm] + Phenylacetic acid [periplasm] <-> Sodium [cytosol] + Phenylacetic acid [cytosol]

72. Phosphatidylethanolamine transport via ABC system (n-C12:0, periplasm)
   ATP [cytosol] + H2O [cytosol] + Phosphatidylethanolamine (didodecanoyl, n-C12:0) [cytosol] -> ADP [cytosol] + H+ [cytosol] + Phosphate [cytosol] + Phosphatidylethanolamine (didodecanoyl, n-C12:0) [periplasm]
   Genes: WP_029059830.1 or WP_051241500.1

73. Phosphatidylethanolamine transport via ABC system (n-C14:0, periplasm)
   ATP [cytosol] + H2O [cytosol] + Phosphatidylethanolamine (ditetradecanoyl, n-C14:0) [cytosol] -> ADP [cytosol] + H+ [cytosol] + Phosphate [cytosol] + Phosphatidylethanolamine (ditetradecanoyl, n-C14:0) [periplasm]
   Genes: WP_029059830.1 or WP_051241500.1

74. Phosphatidylethanolamine transport via ABC system (n-C14:1, periplasm)
   ATP [cytosol] + H2O [cytosol] + Phosphatidylethanolamine (ditetradec-7-enoyl, n-C14:1) [cytosol] -> ADP [cytosol] + H+ [cytosol] + Phosphate [cytosol] + Phosphatidylethanolamine (ditetradec-7-enoyl, n-C14:1) [periplasm]
   Genes: WP_029059830.1 or WP_051241500.1

75. Phosphatidylethanolamine transport via ABC system (n-C16:0, periplasm)
   ATP [cytosol] + H2O [cytosol] + Phosphatidylethanolamine (dihexadecanoyl, n-C16:0) [cytosol] -> ADP [cytosol] + H+ [cytosol] + Phosphate [cytosol] + Phosphatidylethanolamine (dihexadecanoyl, n-C16:0) [periplasm]
   Genes: WP_029059830.1 or WP_051241500.1

76. Phosphatidylethanolamine transport via ABC system (n-C16:1, periplasm)
   ATP [cytosol] + H2O [cytosol] + Phosphatidylethanolamine (dihexadec-9enoyl, n-C16:1) [cytosol] -> ADP [cytosol] + H+ [cytosol] + Phosphate [cytosol] + Phosphatidylethanolamine (dihexadec-9enoyl, n-C16:1) [periplasm]
   Genes: WP_029059830.1 or WP_051241500.1

77. Phosphatidylethanolamine transport via ABC system (n-C18:0, periplasm)
   ATP [cytosol] + H2O [cytosol] + Phosphatidylethanolamine (dioctadecanoyl, n-C18:0) [cytosol] -> ADP [cytosol] + H+ [cytosol] + Phosphate [cytosol] + Phosphatidylethanolamine (dioctadecanoyl, n-C18:0) [periplasm]
   Genes: WP_029059830.1 or WP_051241500.1

78. Phosphatidylethanolamine transport via ABC system (n-C18:1, periplasm)
   ATP [cytosol] + H2O [cytosol] + Phosphatidylethanolamine (dioctadec-11-enoyl, n-C18:1) [cytosol] -> ADP [cytosol] + H+ [cytosol] + Phosphate [cytosol] + Phosphatidylethanolamine (dioctadec-11-enoyl, n-C18:1) [periplasm]
   Genes: WP_029059830.1 or WP_051241500.1

79. Phosphatidylglycerol transport via ABC system (n-C12:0, periplasm)
   ATP [cytosol] + H2O [cytosol] + Phosphatidylglycerol (didodecanoyl, n-C12:0) [cytosol] -> ADP [cytosol] + H+ [cytosol] + Phosphate [cytosol] + Phosphatidylglycerol (didodecanoyl, n-C12:0) [periplasm]
   Genes: WP_029059830.1 or WP_051241500.1

80. Phosphatidylglycerol transport via ABC system (n-C14:0, periplasm)
   ATP [cytosol] + H2O [cytosol] + Phosphatidylglycerol (ditetradecanoyl, n-C14:0) [cytosol] -> ADP [cytosol] + H+ [cytosol] + Phosphate [cytosol] + Phosphatidylglycerol (ditetradecanoyl, n-C14:0) [periplasm]
   Genes: WP_029059830.1 or WP_051241500.1

81. Phosphatidylglycerol transport via ABC system (n-C14:1, periplasm)
   ATP [cytosol] + H2O [cytosol] + Phosphatidylglycerol (ditetradec-7-enoyl, n-C14:1) [cytosol] -> ADP [cytosol] + H+ [cytosol] + Phosphate [cytosol] + Phosphatidylglycerol (ditetradec-7-enoyl, n-C14:1) [periplasm]
   Genes: WP_029059830.1 or WP_051241500.1

82. Phosphatidylglycerol transport via ABC system (n-C16:0, periplasm)
   ATP [cytosol] + H2O [cytosol] + Phosphatidylglycerol (dihexadecanoyl, n-C16:0) [cytosol] -> ADP [cytosol] + H+ [cytosol] + Phosphate [cytosol] + Phosphatidylglycerol (dihexadecanoyl, n-C16:0) [periplasm]
   Genes: WP_029059830.1 or WP_051241500.1

83. Phosphatidylglycerol transport via ABC system (n-C16:1, periplasm)
   ATP [cytosol] + H2O [cytosol] + Phosphatidylglycerol (dihexadec-9-enoyl, n-C16:1) [cytosol] -> ADP [cytosol] + H+ [cytosol] + Phosphate [cytosol] + Phosphatidylglycerol (dihexadec-9-enoyl, n-C16:1) [periplasm]
   Genes: WP_029059830.1 or WP_051241500.1

84. Phosphatidylglycerol transport via ABC system (n-C18:0, periplasm)
   ATP [cytosol] + H2O [cytosol] + Phosphatidylglycerol (dioctadecanoyl, n-C18:0) [cytosol] -> ADP [cytosol] + H+ [cytosol] + Phosphate [cytosol] + Phosphatidylglycerol (dioctadecanoyl, n-C18:0) [periplasm]
   Genes: WP_029059830.1 or WP_051241500.1

85. Phosphatidylglycerol transport via ABC system (n-C18:1, periplasm)
   ATP [cytosol] + H2O [cytosol] + Phosphatidylglycerol (dioctadec-11-enoyl, n-C18:1) [cytosol] -> ADP [cytosol] + H+ [cytosol] + Phosphate [cytosol] + Phosphatidylglycerol (dioctadec-11-enoyl, n-C18:1) [periplasm]
   Genes: WP_029059830.1 or WP_051241500.1

86. Phosphatidylglycerophosphate transport via ABC system (n-C12:0, periplasm)
   ATP [cytosol] + H2O [cytosol] + Phosphatidylglycerophosphate (didodecanoyl, n-C12:0) [cytosol] -> ADP [cytosol] + H+ [cytosol] + Phosphate [cytosol] + Phosphatidylglycerophosphate (didodecanoyl, n-C12:0) [periplasm]
   Genes: WP_029059830.1 or WP_051241500.1

87. Phosphatidylglycerophosphate transport via ABC system (n-C14:0, periplasm)
   ATP [cytosol] + H2O [cytosol] + Phosphatidylglycerophosphate (ditetradecanoyl, n-C14:0) [cytosol] -> ADP [cytosol] + H+ [cytosol] + Phosphate [cytosol] + Phosphatidylglycerophosphate (ditetradecanoyl, n-C14:0) [periplasm]
   Genes: WP_029059830.1 or WP_051241500.1

88. Phosphatidylglycerophosphate transport via ABC system (n-C14:1, periplasm)
   ATP [cytosol] + H2O [cytosol] + Phosphatidylglycerophosphate (ditetradec-7-enoyl, n-C14:1) [cytosol] -> ADP [cytosol] + H+ [cytosol] + Phosphate [cytosol] + Phosphatidylglycerophosphate (ditetradec-7-enoyl, n-C14:1) [periplasm]
   Genes: WP_029059830.1 or WP_051241500.1

89. Phosphatidylglycerophosphate transport via ABC system (n-C16:0, periplasm)
   ATP [cytosol] + H2O [cytosol] + Phosphatidylglycerophosphate (dihexadecanoyl, n-C16:0) [cytosol] -> ADP [cytosol] + H+ [cytosol] + Phosphate [cytosol] + Phosphatidylglycerophosphate (dihexadecanoyl, n-C16:0) [periplasm]
   Genes: WP_029059830.1 or WP_051241500.1

90. Phosphatidylglycerophosphate transport via ABC system (n-C16:1, periplasm)
   ATP [cytosol] + H2O [cytosol] + Phosphatidylglycerophosphate (dihexadec-9-enoyl, n-C16:1) [cytosol] -> ADP [cytosol] + H+ [cytosol] + Phosphate [cytosol] + Phosphatidylglycerophosphate (dihexadec-9-enoyl, n-C16:1) [periplasm]
   Genes: WP_029059830.1 or WP_051241500.1

91. Phosphatidylglycerophosphate transport via ABC system (n-C18:0, periplasm)
   ATP [cytosol] + H2O [cytosol] + Phosphatidylglycerophosphate (dioctadecanoyl, n-C18:0) [cytosol] -> ADP [cytosol] + H+ [cytosol] + Phosphate [cytosol] + Phosphatidylglycerophosphate (dioctadecanoyl, n-C18:0) [periplasm]
   Genes: WP_029059830.1 or WP_051241500.1

92. Phosphatidylglycerophosphate transport via ABC system (n-C18:1, periplasm)
   ATP [cytosol] + H2O [cytosol] + Phosphatidylglycerophosphate (dioctadec-11-enoyl, n-C18:1) [cytosol] -> ADP [cytosol] + H+ [cytosol] + Phosphate [cytosol] + Phosphatidylglycerophosphate (dioctadec-11-enoyl, n-C18:1) [periplasm]
   Genes: WP_029059830.1 or WP_051241500.1

93. Phenol transport in via proton symport (periplasm)
   H+ [periplasm] + Phenol [periplasm] -> H+ [cytosol] + Phenol [cytosol]

94. Phosphate transport in via three Na+ symporter (periplasm)
   3 Sodium [periplasm] + Phosphate [periplasm] -> 3 Sodium [cytosol] + Phosphate [cytosol]
   Genes: WP_029056936.1

95. Inorganic diphosphatase (one proton translocation) (periplasm), EC 3.6.1.1
   H2O [cytosol] + Diphosphate [cytosol] -> 2 Phosphate [cytosol] + H+ [periplasm]
   Genes: WP_029056849.1

96. Propanal transport via channel (periplasm)
   Propanal [cytosol] <-> Propanal [periplasm]

97. H+/Propionate symporter (periplasm)
   H+ [periplasm] + Propionate (n-C3:0) [periplasm] -> H+ [cytosol] + Propionate (n-C3:0) [cytosol]
   Genes: WP_029060053.1

98. Na+/Propionate symporter (periplasm)
   Sodium [periplasm] + Propionate (n-C3:0) [periplasm] -> Sodium [cytosol] + Propionate (n-C3:0) [cytosol]
   Genes: WP_029060053.1

99. 3-phenylpropionate transport via proton symport, reversible (periplasm)
   H+ [periplasm] + Phenylpropanoate [periplasm] <-> H+ [cytosol] + Phenylpropanoate [cytosol]
   Genes: WP_051242351.1

100. L-proline transport via ABC system (periplasm)
   ATP [cytosol] + H2O [cytosol] + L-Proline [periplasm] -> ADP [cytosol] + H+ [cytosol] + Phosphate [cytosol] + L-Proline [cytosol]
   Genes: (WP_029060081.1 and WP_029060082.1 and WP_029060083.1) or (WP_029057331.1 and WP_029057332.1 and WP_029057334.1 and WP_084649853.1)

101. L-proline reversible transport via proton symport (periplasm)
   H+ [periplasm] + L-Proline [periplasm] <-> H+ [cytosol] + L-Proline [cytosol]

102. L-Prolinylglycine (Pro-Gly) transport via ABC system (periplasm)
   ATP [cytosol] + H2O [cytosol] + L-Prolinylglycine [periplasm] -> ADP [cytosol] + H+ [cytosol] + Phosphate [cytosol] + L-Prolinylglycine [cytosol]
   Genes: (WP_029058529.1 and WP_029059202.1 and WP_029059366.1 and WP_029059368.1 and WP_029059607.1) or (WP_029059202.1 and WP_029059365.1 and WP_029059366.1 and WP_029059367.1 and WP_029059368.1)

103. Putrescine transport via ABC system (periplasm), EC 3.6.3.31
   ATP [cytosol] + H2O [cytosol] + Putrescine [periplasm] -> ADP [cytosol] + H+ [cytosol] + Phosphate [cytosol] + Putrescine [cytosol]
   Genes: WP_029059716.1 or (WP_029057297.1 and WP_029058513.1 and WP_029058515.1 and WP_029060000.1) or (WP_029057297.1 and WP_029059989.1 and WP_029060000.1 and WP_037546457.1) or (WP_029057894.1 and WP_029059716.1 and WP_029059718.1 and WP_029059719.1) or (WP_029058465.1 and WP_029058467.1 and WP_029058468.1 and WP_037546497.1) or (WP_029058465.1 and WP_029058467.1 and WP_029058472.1 and WP_037546497.1)

104. Pyruvate reversible transport via proton symport (periplasm)
   H+ [periplasm] + Pyruvate [periplasm] <-> H+ [cytosol] + Pyruvate [cytosol]
   Genes: WP_029060053.1

105. Pyruvate transport via sodium symport
   Sodium [periplasm] + Pyruvate [periplasm] -> Sodium [cytosol] + Pyruvate [cytosol]
   Genes: WP_029060053.1

106. D-ribose transport via ABC system (periplasm), EC 3.6.3.17
   ATP [cytosol] + H2O [cytosol] + D-Ribose [periplasm] -> ADP [cytosol] + H+ [cytosol] + Phosphate [cytosol] + D-Ribose [cytosol]
   Genes: WP_029057426.1

107. Salmochelin S4 transport via ABC system periplasm
   ATP [cytosol] + H2O [cytosol] + Salmochelin-S4 [cytosol] -> ADP [cytosol] + H+ [cytosol] + Phosphate [cytosol] + Salmochelin-S4 [periplasm]
   Genes: WP_029059787.1 or WP_084650087.1

108. D Tartrate facilitated transport periplasm
   D-tartrate [periplasm] <-> D-tartrate [cytosol]

109. Tartrate/succinate antiporter (periplasm)
   Succinate [cytosol] + L-tartrate [periplasm] <-> L-tartrate [cytosol] + Succinate [periplasm]

110. Urea transport via facilitate diffusion (periplasm)
   Urea [periplasm] <-> Urea [cytosol]

111. L-valine transport via ABC system (periplasm)
   ATP [cytosol] + H2O [cytosol] + L-Valine [periplasm] -> ADP [cytosol] + H+ [cytosol] + Phosphate [cytosol] + L-Valine [cytosol]
   Genes: (WP_029057331.1 and WP_029057332.1 and WP_029057334.1 and WP_084649853.1) or (WP_029057281.1 and WP_029058421.1 and WP_029059477.1 and WP_051241537.1 and WP_084650061.1) or (WP_029057283.1 and WP_029058421.1 and WP_029059209.1 and WP_037545199.1 and WP_051241537.1) or (WP_029057305.1 and WP_029057306.1 and WP_029057307.1 and WP_029057308.1 and WP_051241537.1)

112. Arsenate reversible transport via symport (periplasm)
   H+ [periplasm] + Arsenate [periplasm] <-> Arsenate [cytosol] + H+ [cytosol]

113. Arsenate transporter via sodium antiport (periplasm)
   Arsenate [cytosol] + Sodium [periplasm] -> Sodium [cytosol] + Arsenate [periplasm]
   Genes: WP_029059363.1

114. L-cysteine uptake via ABC system (periplasm), EC 3.6.3.21
   ATP [cytosol] + H2O [cytosol] + L-Cysteine [periplasm] -> ADP [cytosol] + L-Cysteine [cytosol] + H+ [cytosol] + Phosphate [cytosol]
   Genes: WP_029057263.1 and WP_051241521.1 and WP_084649845.1

115. L-cysteine export via facilitated transport
   L-Cysteine [cytosol] -> L-Cysteine [periplasm]
   Genes: WP_029059388.1 or WP_037546528.1 or WP_051242506.1

116. Indole transport via proton symport, irreversible (periplasm)
   H+ [cytosol] + Indole [cytosol] -> H+ [periplasm] + Indole [periplasm]
   Genes: WP_037545314.1 or (WP_029057456.1 and WP_037545314.1) or (WP_029057456.1 and WP_037545314.1 and WP_084649832.1)

117. Indole transport via proton symport, reversible (periplasm)
   H+ [periplasm] + Indole [periplasm] <-> H+ [cytosol] + Indole [cytosol]

118. L-lysine transport via ABC system (periplasm), EC 3.6.3.21
   ATP [cytosol] + H2O [cytosol] + L-Lysine [periplasm] -> ADP [cytosol] + H+ [cytosol] + L-Lysine [cytosol] + Phosphate [cytosol]
   Genes: WP_029056782.1 and WP_029056783.1 and WP_029058162.1 and WP_029059274.1

119. L-lysine transport out via proton antiport (cytoplasm to periplasm)
   L-Lysine [cytosol] + H+ [periplasm] -> H+ [cytosol] + L-Lysine [periplasm]
   Genes: WP_029057761.1

120. Melibiose transport in via symport (periplasm)
   H+ [periplasm] + Melibiose [periplasm] -> H+ [cytosol] + Melibiose [cytosol]

121. Melibiose transport in via antiport (periplasm)
   Melibiose [cytosol] + H+ [periplasm] -> H+ [cytosol] + Melibiose [periplasm]
   Genes: WP_084649925.1

122. Spermidine transport via ABC system (periplasm), EC 3.6.3.31
   ATP [cytosol] + H2O [cytosol] + Spermidine [periplasm] -> ADP [cytosol] + H+ [cytosol] + Phosphate [cytosol] + Spermidine [cytosol]
   Genes: (WP_029057297.1 and WP_029058513.1 and WP_029058515.1 and WP_029060000.1) or (WP_029057297.1 and WP_029059989.1 and WP_029060000.1 and WP_037546457.1) or (WP_029057894.1 and WP_029059716.1 and WP_029059718.1 and WP_029059719.1)

123. Spermidine transport out via proton antiport (periplasm)
   Spermidine [cytosol] + H+ [periplasm] -> H+ [cytosol] + Spermidine [periplasm]

124. L-threonine transport via ABC system (periplasm)
   ATP [cytosol] + H2O [cytosol] + L-Threonine [periplasm] -> ADP [cytosol] + H+ [cytosol] + Phosphate [cytosol] + L-Threonine [cytosol]
   Genes: (WP_029057281.1 and WP_029058421.1 and WP_029059477.1 and WP_051241537.1 and WP_084650061.1) or (WP_029057283.1 and WP_029058421.1 and WP_029059209.1 and WP_037545199.1 and WP_051241537.1)

125. L-threonine efflux transport via proton antiport (periplasm)
   L-Threonine [cytosol] + H+ [periplasm] -> H+ [cytosol] + L-Threonine [periplasm]
   Genes: WP_029057448.1

Subsystem: Transport, Inner Membrane